EMBL GEMs Pseudooceanicola batsensis HTCC2597: Histidine metabolism
Organism: Pseudooceanicola batsensis HTCC2597
12 reactions and 12 genes.
The model file names no subsystems; reactions are grouped by the subsystem or pathway that their identifiers have in BiGG, VMH, KEGG or MetaCyc, so a group may be only a fragment of its pathway.

1. Allantoate amidinohydrolase  reversible, EC 3.5.3.4
   Allantoate + H2O <=> (-)-Ureidoglycolate + Urea  (cytosol)
   Genes: WP_009807043.1

2. N-Formyl-L-glutamate amidohydrolase, EC 3.5.1.68
   H2O + N-Formyl-L-glutamate => Formate + L-Glutamate + 2 H+  (cytosol)
   Genes: WP_009806975.1

3. Histidinol-phosphate transaminase, EC 2.6.1.9
   L-Glutamate + 3-(Imidazol-4-yl)-2-oxopropyl phosphate => 2-Oxoglutarate + L-Histidinol phosphate  (cytosol)
   Genes: WP_009806070.1

4. Histidinol-phosphatase, EC 3.1.3.15
   H2O + L-Histidinol phosphate => L-Histidinol + Phosphate  (cytosol)
   Genes: WP_009804412.1

5. Histidinol dehydrogenase, EC 1.1.1.23
   H2O + L-Histidinol + 2 NAD+ => 3 H+ + L-Histidine + 2 NADH  (cytosol)
   Genes: WP_009803745.1 or WP_009805945.1

6. Phosphoribosylpyrophosphate synthetase, EC 2.7.6.1
   ATP + Alpha-D-Ribose 5-phosphate <=> AMP + H+ + 5-Phospho-alpha-D-ribose 1-diphosphate  (cytosol)
   Genes: WP_009805738.1

7. ATP phosphoribosyltransferase, EC 2.4.2.17
   ATP + 5-Phospho-alpha-D-ribose 1-diphosphate => Diphosphate + 1-(5-Phosphoribosyl)-ATP  (cytosol)
   Genes: WP_040609334.1

8. Phosphoribosyl-ATP pyrophosphatase, EC 3.6.1.31
   H2O + 1-(5-Phosphoribosyl)-ATP => H+ + Diphosphate + 1-(5-Phosphoribosyl)-AMP  (cytosol)
   Genes: WP_009804625.1 or WP_009804697.1

9. Phosphoribosyl-AMP cyclohydrolase, EC 3.5.4.19
   H2O + 1-(5-Phosphoribosyl)-AMP => 1-(5-Phosphoribosyl)-5-[(5-phosphoribosylamino)methylideneamino]imidazole-4-carboxamide  (cytosol)
   Genes: WP_009804625.1 or WP_009804697.1

10. 1-(5-phosphoribosyl)-5-[(5-phosphoribosylamino)methylideneamino)imidazole-4-carboxamide isomerase, EC 5.3.1.16
   1-(5-Phosphoribosyl)-5-[(5-phosphoribosylamino)methylideneamino]imidazole-4-carboxamide <=> 5-[(5-phospho-1-deoxyribulos-1-ylamino)methylideneamino]-1-(5-phosphoribosyl)imidazole-4-carboxamide  (cytosol)
   Genes: WP_009804701.1

11. Imidazole-glycerol-3-phosphate synthase, EC 4.1.3.-
   L-Glutamine + 5-[(5-phospho-1-deoxyribulos-1-ylamino)methylideneamino]-1-(5-phosphoribosyl)imidazole-4-carboxamide => 5-Amino-1-(5-Phospho-D-ribosyl)imidazole-4-carboxamide + D-erythro-1-(Imidazol-4-yl)glycerol 3-phosphate + L-Glutamate + H+  (cytosol)

12. Imidazoleglycerol-phosphate dehydratase, EC 4.2.1.19
   D-erythro-1-(Imidazol-4-yl)glycerol 3-phosphate => H2O + 3-(Imidazol-4-yl)-2-oxopropyl phosphate  (cytosol)
   Genes: WP_009804704.1